Polyisoprenoid biosynthesis

Organism: Oryza brachyantha
Source: Plant Reactome R-OBR-1119367; GO: isoprenoid biosynthetic process (GO:0008299)

Inferred computationally, by protein orthology, from the curated rice pathway; names of forms and residue numbers follow that pathway's proteins.

Part of: Secondary metabolism

Steps (the source gives no order):

Reaction 1: isopentenyl-diphosphate delta-isomerase
Reaction: IPPP -> DMAPP
Location: plastid stroma
Enzyme or catalyst: isopentenyl-diphosphate delta-isomerase, isopentenyl-diphosphate delta-isomerase activity (EC 5.3.3.2)
Where:
  IPPP = isopentenyl diphosphate(3-)
  DMAPP = prenyl diphosphate
  isopentenyl-diphosphate delta-isomerase = any of LOC102717813, OB05G24390
Follows, from another pathway: 1-hydroxy-2-methyl-2-(E)-butenyl 4-diphosphate+NAD(P)H+H+->delta3-isopentenyl-PP+NAD(P)++H2O (in Methylerythritol phosphate pathway)

Reaction 2: a trans-polyisoprenyln-PP+delta3-isopentenyl-PP->a trans-polyisoprenyln-PP+diphosphate
Reaction: a trans-polyisoprenyln-PP + IPPP -> a trans-polyisoprenyln-PP + PPi
Location: plastid stroma
Enzyme or catalyst: polyprenyl synthetase, transferase activity, transferring alkyl or aryl (other than methyl) groups (EC 2.5, 2.5.1)
Where:
  polyprenyl synthetase = any of LOC102721369, LOC102703542

Reaction 3: di-trans,poly-cis-decaprenylcistransferase
Reaction: a cis,trans-polyisoprenyln-PP + IPPP -> a cis,trans-polyisoprenyln-PP + PPi
Location: plastid stroma
Enzyme or catalyst: LOC102715026, transferase activity, transferring alkyl or aryl (other than methyl) groups (EC 2.5, 2.5.1)

Members (5): LOC102703542, LOC102715026, LOC102717813, LOC102721369, OB05G24390